MapMan bin: Nucleotide metabolism > purines > extracellular ATP
Species: Lolium perenne
Database: MapMan bin assignment (PLAZA 5.0)
Identifier: 6.1.6
Parent bin: Nucleotide metabolism > purines
Child terms with annotated genes: Nucleotide metabolism > purines > extracellular ATP > ATP exporter (ANT1) (1); Nucleotide metabolism > purines > extracellular ATP > apyrase (APY) (2); Nucleotide metabolism > purines > extracellular ATP > adenosine proton symporter (ENT3) (1); Nucleotide metabolism > purines > extracellular ATP > nucleoside hydrolase (NSH3) (3); Nucleotide metabolism > purines > extracellular ATP > adenine uptake transporter (AZG) (2)

Nucleotide metabolism > purines > extracellular ATP > ATP exporter (ANT1) (1):
V3.Lp_chr1_0G15576

Nucleotide metabolism > purines > extracellular ATP > apyrase (APY) (2):
V3.Lp_chr7_0.1G5472, V3.Lp_chr4_0G18886

Nucleotide metabolism > purines > extracellular ATP > adenosine proton symporter (ENT3) (1):
V3.Lp_chr2_0G6992

Nucleotide metabolism > purines > extracellular ATP > nucleoside hydrolase (NSH3) (3):
V3.Lp_chr1_0G12680, V3.Lp_chr1_0G12768, V3.Lp_chr1_0G12766

Nucleotide metabolism > purines > extracellular ATP > adenine uptake transporter (AZG) (2):
V3.Lp_chr4_0G10068, V3.Lp_chr6_0G8620
